One subsystem of Gut microbiome atlas model msp_0434, a genome-scale metabolic model of unclassified Ruminococcus (metagenomic species pangenome msp_0434): 14 reactions.
The model file names no subsystems; reactions are grouped by the subsystem or pathway that their identifiers have in BiGG, VMH, KEGG or MetaCyc, so a group may be only a fragment of its pathway.

1. L-Glutamate:NADP+ oxidoreductase (deaminating), EC 1.4.1.3, 1.4.1.4
   NADPH + NH3 + 2-Oxoglutarate + H+ => H2O + NADP + L-Glutamate  (cytosol)

2. L-Glutamate:ammonia ligase (ADP-forming), EC 6.3.1.2
   ATP + NH3 + L-Glutamate => ADP + Phosphate + L-Glutamine + H+  (cytosol)

3. L-Glutamate:NADP+ oxidoreductase (transaminating), EC 1.4.1.13
   NADPH + 2-Oxoglutarate + L-Glutamine + H+ => NADP + 2 L-Glutamate  (cytosol)

4. L-Aspartate:2-oxoglutarate aminotransferase, EC 2.6.1.1
   2-Oxoglutarate + L-Aspartate <=> L-Glutamate + Oxaloacetate  (cytosol)

5. 4-Aminobutanoate:2-oxoglutarate aminotransferase, EC 2.6.1.19
   2-Oxoglutarate + GABA <=> L-Glutamate + 4-Oxobutanoate  (cytosol)

6. L-Glutamine amidohydrolase, EC 3.5.1.2, 3.5.1.38, 6.3.5.5
   H2O + L-Glutamine => NH3 + L-Glutamate  (cytosol)

7. L-aspartate:L-glutamine amido-ligase (AMP-forming), EC 6.3.5.4
   H2O + ATP + L-Aspartate + L-Glutamine => PPi + AMP + L-Glutamate + L-Asparagine  (cytosol)

8. L-Glutamine:D-fructose-6-phosphate aminotransferase (hexose, EC 2.6.1.16
   L-Glutamine + D-fructose-6-phosphate => L-Glutamate + D-Glucosamine phosphate  (cytosol)

9. L-Aspartate:ammonia ligase (AMP-forming), EC 6.3.1.1
   ATP + NH3 + L-Aspartate => PPi + AMP + L-Asparagine  (cytosol)

10. Acetyl-CoA:L-aspartate N-acetyltransferase, EC 2.3.1.17
   Acetyl-CoA + L-Aspartate => CoA + H+ + N-Acetyl-L-aspartate  (cytosol)

11. L-Aspartate ammonia-lyase, EC 3.5.1.38, 4.3.1.1
   L-Aspartate => NH3 + Fumarate  (cytosol)

12. L-Aspartate racemase, EC 5.1.1.13
   L-Aspartate <=> D-Aspartate  (cytosol)

13. L-Citrulline:L-aspartate ligase (AMP-forming), EC 6.3.4.5
   ATP + L-Aspartate + Citrulline <=> PPi + AMP + L-Argininosuccinate  (cytosol)

14. N-(L-Argininosuccinate) arginie-lyase, EC 4.3.2.1
   L-Argininosuccinate => L-Arginine + Fumarate  (cytosol)

Subsystem: Alanine, aspartate and glutamate metabolism